Anaplerotic Reactions in Celeribacter indicus P73
Subsystem of EMBL GEMs Celeribacter indicus P73, a genome-scale metabolic model of Celeribacter indicus P73. It holds 6 reactions and 8 genes.
The model file names no subsystems; reactions are grouped by the subsystem or pathway that their identifiers have in BiGG, VMH, KEGG or MetaCyc, so a group may be only a fragment of its pathway.

- Acetyl-CoA + Glyoxylate + H2O -> CoA + H+ + L-Malate in the cytosol. Malate synthase (EC 2.3.3.9), encoded by WP_043870555.1.
- L-Malate + NADP+ -> CO2 + NADPH + Pyruvate in the cytosol. Malic enzyme (NADP) (EC 1.1.1.40), encoded by WP_043868098.1 or WP_043868643.1.
- H2O + Diphosphate -> H+ + 2 Phosphate in the cytosol. Inorganic diphosphatase (EC 3.6.1.1), encoded by WP_043870481.1 or WP_043870516.1 or WP_043870700.1.
- H2O + Inorganic triphosphate -> H+ + Phosphate + Diphosphate in the cytosol. Inorganic triphosphatase (EC 3.6.1.25), encoded by WP_043870481.1 or WP_043870516.1.
- CO2 + H2O + Phosphoenolpyruvate -> H+ + Oxaloacetate + Phosphate in the cytosol. Phosphoenolpyruvate carboxylase (EC 4.1.1.31), encoded by WP_043870948.1.
- ATP + Oxaloacetate -> ADP + CO2 + Phosphoenolpyruvate in the cytosol. Phosphoenolpyruvate carboxykinase (EC 4.1.1.49), encoded by WP_043868416.1.